# Solute transport > carrier-mediated transport > APC superfamily > AAAP family

Organism: Musa acuminata
Source: MapMan bin assignment (PLAZA 5.0)

Solute transport > carrier-mediated transport > APC superfamily > AAAP family > amino acid transporter (AAP) (17):
Ma03_g23040, Ma06_g14350, Ma02_g22610, Ma03_g10640, Ma09_g08020, Ma04_g38690, Ma01_g23440, Ma05_g26260, Ma10_g27600, Ma08_g32900, Ma10_g16110, Ma05_g01230, Ma02_g13200, Ma06_g30830, Ma08_g08110, Ma03_g02690, Ma08_g08030

Solute transport > carrier-mediated transport > APC superfamily > AAAP family > amino acid transporter (LHT) (12):
Ma03_g07310 Ma03_g32000 Ma07_g28740 Ma11_g25080 Ma07_g02840 Ma08_g01090 Ma10_g16650 Ma08_g32340 Ma04_g14650 Ma08_g32350 Ma08_g14030 Ma08_g08650

Solute transport > carrier-mediated transport > APC superfamily > AAAP family > proline transporter (ProT) (2):
Ma06_g35510 Ma11_g08370

Solute transport > carrier-mediated transport > APC superfamily > AAAP family > amino acid transporter (ANT) (5):
Ma01_g21660 Ma04_g22600 Ma04_g32020 Ma05_g10800 Ma05_g20070

Solute transport > carrier-mediated transport > APC superfamily > AAAP family > auxin transporter (AUX/LAX) (12):
Ma04_g22220 Ma09_g03600 Ma11_g22520 Ma06_g35630 Ma05_g11160 Ma11_g22450 Ma06_g27410 Ma09_g03650 Ma05_g31240 Ma06_g35720 Ma05_g31290 Ma08_g02110

Solute transport > carrier-mediated transport > APC superfamily > AAAP family > gamma-aminobutyric acid transporter (GAT) (4):
Ma02_g03060, Ma03_g17200, Ma03_g24010, Ma08_g07430

Solute transport > carrier-mediated transport > APC superfamily > AAAP family > solute transporter (AAAP) (13):
Ma01_g09120, Ma03_g00800, Ma04_g22960, Ma05_g10400, Ma06_g00160, Ma06_g08530, Ma06_g36020, Ma06_g37300, Ma07_g19400, Ma07_g21570, Ma07_g23720, Ma08_g25280, Ma10_g29700

Identifier: 24.2.3.4
Parent bin: Solute transport > carrier-mediated transport > APC superfamily
Child terms with annotated genes: Solute transport > carrier-mediated transport > APC superfamily > AAAP family > amino acid transporter (AAP) (17); Solute transport > carrier-mediated transport > APC superfamily > AAAP family > amino acid transporter (LHT) (12); Solute transport > carrier-mediated transport > APC superfamily > AAAP family > proline transporter (ProT) (2); Solute transport > carrier-mediated transport > APC superfamily > AAAP family > amino acid transporter (ANT) (5); Solute transport > carrier-mediated transport > APC superfamily > AAAP family > auxin transporter (AUX/LAX) (12); Solute transport > carrier-mediated transport > APC superfamily > AAAP family > gamma-aminobutyric acid transporter (GAT) (4); Solute transport > carrier-mediated transport > APC superfamily > AAAP family > solute transporter (AAAP) (13)
